Organism: Trabulsiella odontotermitis. Proteins placed by automatic annotation (unreviewed entries).

Sub-pathway: L-glutamate 5-semialdehyde from L-glutamate
Step 1 of 2: glutamate 5-kinase (EC 2.7.2.11). Genes: proB (GM31_04195, A0A0L0H2F5)
  L-glutamate + ATP = L-glutamyl 5-phosphate + ADP [RHEA:14877]
Step 2 of 2: glutamate-5-semialdehyde dehydrogenase (EC 1.2.1.41). Genes: proA (GM31_04190, A0A0L0H367)
  L-glutamate 5-semialdehyde + phosphate + NADP(+) = L-glutamyl 5-phosphate + NADPH + H(+) [RHEA:19541]

Sub-pathway: L-proline from L-glutamate 5-semialdehyde
Step 1 of 1: pyrroline-5-carboxylate reductase (EC 1.5.1.2). Genes: proC (GM31_04025, A0A0L0H1L3)
  L-proline + NADP(+) = (S)-1-pyrroline-5-carboxylate + NADPH + 2 H(+) [RHEA:14109]
  L-proline + NAD(+) = (S)-1-pyrroline-5-carboxylate + NADH + 2 H(+) [RHEA:14105]

Pathway: L-proline biosynthesis (amino-acid biosynthesis) in Trabulsiella odontotermitis.
